Organism: Homo sapiens
Category: Metabolite Pathway / Metabolic

Description
4-methylnonadecanoylcarnitine is an acylcarnitine. The general role of acylcarnitines is to transport acyl-groups, organic acids and fatty acids, from the cytoplasm into the mitochondria so that they can be broken down to produce energy. As part of this process, 4-methylnonadecanoic acid is first transported into the cell via the long-chain fatty acid transport protein 1 (FATP1). Once inside the cell it undergoes a reaction to form an acyl-CoA derivative called 4-methylnonadecanoyl-CoA. This reaction is facilitated by the long-chain fatty-acid CoA ligase 1 protein, which adds a CoA moiety to appropriate acyl groups. Many acyl-CoA groups will then further react with other zwitterionic compounds such as carnitine (to form acylcarnitines) and amino acids (to form acyl amides). The carnitine needed to form acylcarnitines inside the cell is transported into the cell by the organic cation/carnitine transporter 2. In forming an acylcarnitine derivative, 4-methylnonadecanoyl-CoA reacts with L-carnitine to form 4-methylnonadecanoylcarnitine. This reaction is catalyzed by carnitine O-palmitoyltransferase. This enzyme resides in the mitochondrial outer membrane. While this reaction takes place, the 4-methylnonadecanoylcarnitine is moved into the mitochondrial intermembrane space. Following the reaction, the newly synthesized acylcarnitine is transported into the mitochondrial matrix by a mitochondrial carnitine/acylcarnitine carrier protein found in the mitochondrial inner membrane. Once in the matrix, 4-methylnonadecanoylcarnitine can react with the carnitine O-palmitoyltransferase 2 enzyme found in the mitochondrial inner membrane to once again form 4-methylnonadecanoyl-CoA and L-carnitine. 4-methylnonadecanoyl-CoA then enters into the mitochondrial beta-oxidation pathway to form aceytl-CoA. Acetyl-CoA can go on to enter the TCA cycle, or it can react with L-carnitine to form L-acetylcarnitine in a reaction catalyzed by Carnitine O-acetyltransferase. This reaction can occur in both directions, and L-acetylcarnitine and CoA can react to form acetyl-CoA and L-carnitine in certain circumstances. Finally, acetyl-CoA in the cytosol can be catalyzed by acetyl-CoA carboxylase 1 to form malonyl-CoA, which inhibits the action of carnitine O-palmitoyltransferase 1, thereby preventing 4-methylnonadecanoylcarnitine from forming and thereby preventing it from being transported into the mitochondria.

Reactions among these elements
1. Malonyl-CoA => Acetyl-CoA + Carbon dioxide; catalyst: Malonyl-CoA decarboxylase, mitochondrial (MLYCD)
2. Acetyl-CoA + L-Carnitine <=> L-Acetylcarnitine + Coenzyme A; catalyst: Carnitine O-acetyltransferase (CRAT)
3. L-Acetylcarnitine + L-Carnitine => Acetyl-CoA + Coenzyme A; catalyst: Carnitine O-acetyltransferase (CRAT)
4. Acetyl-CoA => Malonyl-CoA; catalyst: Acetyl-CoA carboxylase 1 (ACACA)

Proteins
Carnitine O-palmitoyltransferase 1, liver isoform (CPT1A, P50416); Long-chain fatty acid transport protein 1 (SLC27A1, Q6PCB7); Mitochondrial carnitine/acylcarnitine carrier protein (SLC25A20, O43772); Long-chain-fatty-acid--CoA ligase 1 (ACSL1, P33121); Acetyl-CoA carboxylase 1 (ACACA, Q13085); Malonyl-CoA decarboxylase, mitochondrial (MLYCD, O95822); Carnitine O-palmitoyltransferase 2, mitochondrial (CPT2, P23786); Carnitine O-acetyltransferase (CRAT, P43155); Transporter

Genes in the diagram
SLC22A5

Compounds and other labels in the diagram
Acetyl-CoA; Adenosine monophosphate; Adenosine triphosphate; Biotin; Carbon dioxide; Coenzyme A; Fatty Acids; L-Acetylcarnitine; L-Carnitine; Magnesium; Malonyl-CoA; Manganese; Pyrophosphate

References
PMID 1607358, PMID 8584017, PMID 14702039, PMID 12189492, PMID 7892212

Pathway: Acylcarnitine 4-methylnonadecanoylcarnitine (SMP0123706, PW125162)